RNA processing > RNA surveillance > mRNA deadenylation-dependent decay > exoribonuclease (XRN4)
Lolium perenne, MapMan bin assignment (PLAZA 5.0)

Identifier: 16.4.2.3
Parent bin: RNA processing > RNA surveillance > mRNA deadenylation-dependent decay

Genes assigned to this bin (1):
- V3.Lp_chr4_0G3910
